A KEGG organism pathway
Organism: Buttiauxella ferragutiae (Prokaryotes > Bacteria > Enterobacteria > Buttiauxella)
Genes are placed on KEGG's reference pathway by orthology. The organism may not use every step.

[Reaction sequence 1]
1) Choline => Betaine aldehyde. Choline + Acceptor <=> Betaine aldehyde + Reduced acceptor (R01025, EC 1.1.99.1). Catalysed by choline dehydrogenase: betA (MNO13_21145).
2) Betaine aldehyde => Betaine. Betaine aldehyde + NAD+ + H2O <=> Betaine + NADH + 2 H+ (R02565, EC 1.2.1.8). Catalysed by betaine-aldehyde dehydrogenase: MNO13_11255. Alternatively: Betaine aldehyde + NADP+ + H2O <=> Betaine + NADPH + 2 H+ (R02566, EC 1.2.1.8). Catalysed by betaine-aldehyde dehydrogenase: MNO13_11255.

[Reaction sequence 2 (genes listed for only part of it)]
1) Tetrahydrofolate <=> 5,10-Methylenetetrahydrofolate. 5,10-Methylenetetrahydrofolate + Glycine + H2O <=> Tetrahydrofolate + L-Serine (R00945, EC 2.1.2.1). Catalysed by glycine hydroxymethyltransferase: glyA (MNO13_05585).
2) 5,10-Methylenetetrahydrofolate <=> 5,10-Methenyltetrahydrofolate. 5,10-Methylenetetrahydrofolate + NADP+ <=> 5,10-Methenyltetrahydrofolate + NADPH (R01220, EC 1.5.1.5). Catalysed by methylenetetrahydrofolate dehydrogenase (NADP+) / methenyltetrahydrofolate cyclohydrolase: folD (MNO13_18110).
3) 5,10-Methenyltetrahydrofolate <=> 10-Formyltetrahydrofolate. 5,10-Methenyltetrahydrofolate + H2O <=> 10-Formyltetrahydrofolate + H+ (R01655, EC 3.5.4.9). Catalysed by methylenetetrahydrofolate dehydrogenase (NADP+) / methenyltetrahydrofolate cyclohydrolase: folD.
4) 10-Formyltetrahydrofolate <=> Tetrahydrofolate. Reaction R00943. No gene is listed for this step.

[Further reactions]
  L-Methionine => S-Adenosyl-L-methionine. Orthophosphate + Diphosphate + S-Adenosyl-L-methionine <=> ATP + L-Methionine + H2O (R00177, EC 2.5.1.6). Catalysed by S-adenosylmethionine synthetase: metK (MNO13_03630), metK (MNO13_13010).
  5-Methyltetrahydrofolate <=> Tetrahydrofolate. 5-Methyltetrahydrofolate + L-Homocysteine <=> Tetrahydrofolate + L-Methionine (R00946, EC 2.1.1.13). Catalysed by 5-methyltetrahydrofolate--homocysteine methyltransferase: metH (MNO13_22975).
  Tetrahydrofolate <=> 5,10-Methylenetetrahydrofolate. [Protein]-S8-aminomethyldihydrolipoyllysine + Tetrahydrofolate <=> Dihydrolipoylprotein + 5,10-Methylenetetrahydrofolate + Ammonia (R04125, EC 2.1.2.10). Catalysed by glycine cleavage system T protein (aminomethyltransferase): gcvT (MNO13_03800).
  5,10-Methylenetetrahydrofolate <=> Dihydrofolate. dUMP + 5,10-Methylenetetrahydrofolate <=> Dihydrofolate + dTMP (R02101, EC 2.1.1.45). Catalysed by thymidylate synthase: thyA (MNO13_04320).
  Dihydrofolate <=> Tetrahydrofolate. Tetrahydrofolate + NAD+ <=> Dihydrofolate + NADH + H+ (R00936, EC 1.5.1.3). Catalysed by dihydrofolate reductase: folA (MNO13_03450); dihydromonapterin reductase / dihydrofolate reductase: folM (MNO13_13800).
  Dihydrofolate <=> Tetrahydrofolate. Tetrahydrofolate + NADP+ <=> Dihydrofolate + NADPH + H+ (R00939, EC 1.5.1.3). Catalysed by dihydrofolate reductase: folA; dihydromonapterin reductase / dihydrofolate reductase: folM.
  5,10-Methylenetetrahydrofolate => 5-Methyltetrahydrofolate. 5-Methyltetrahydrofolate + NAD+ <=> 5,10-Methylenetetrahydrofolate + NADH + H+ (R07168, EC 1.5.1.54). Catalysed by methylenetetrahydrofolate reductase (NADH): metF (MNO13_23750).
  5,10-Methenyltetrahydrofolate => Folinic acid. Folinic acid <=> 5,10-Methenyltetrahydrofolate + H2O (R02300, EC 2.1.2.10). Catalysed by glycine cleavage system T protein (aminomethyltransferase): gcvT.
  Folinic acid => 5,10-Methenyltetrahydrofolate. ATP + Folinic acid + H+ <=> ADP + Orthophosphate + 5,10-Methenyltetrahydrofolate (R02301, EC 6.3.3.2). Catalysed by 5-formyltetrahydrofolate cyclo-ligase: MNO13_03765.
  5,10-Methenyltetrahydrofolate => Tetrahydrofolate. 5'-Phosphoribosylglycinamide + 5,10-Methenyltetrahydrofolate + H2O <=> 5'-Phosphoribosyl-N-formylglycinamide + Tetrahydrofolate (R04326, EC 2.1.2.2). Catalysed by phosphoribosylglycinamide formyltransferase 1: purN (MNO13_06035).
  10-Formyltetrahydrofolate => Tetrahydrofolate. 10-Formyltetrahydrofolate + H2O <=> Formate + Tetrahydrofolate (R00944, EC 3.5.1.10). Catalysed by formyltetrahydrofolate deformylase: purU (MNO13_14170).
  10-Formyltetrahydrofolate <=> Tetrahydrofolate. 10-Formyltetrahydrofolate + 5'-Phosphoribosylglycinamide <=> Tetrahydrofolate + 5'-Phosphoribosyl-N-formylglycinamide (R04325, EC 2.1.2.2). Catalysed by phosphoribosylglycinamide formyltransferase 1: purN.
  10-Formyltetrahydrofolate <=> Tetrahydrofolate. 10-Formyltetrahydrofolate + 1-(5'-Phosphoribosyl)-5-amino-4-imidazolecarboxamide <=> Tetrahydrofolate + 1-(5'-Phosphoribosyl)-5-formamido-4-imidazolecarboxamide (R04560, EC 2.1.2.3). Catalysed by phosphoribosylaminoimidazolecarboxamide formyltransferase / IMP cyclohydrolase: purH (MNO13_23030).
  Folate => Tetrahydrofolate. Tetrahydrofolate + 2 NAD+ <=> Folate + 2 NADH + 2 H+ (R00937, EC 1.5.1.3). Catalysed by dihydrofolate reductase: folA.
  Folate => Tetrahydrofolate. Tetrahydrofolate + 2 NADP+ <=> Folate + 2 NADPH + 2 H+ (R00940, EC 1.5.1.3). Catalysed by dihydrofolate reductase: folA.
  Folate <=> Dihydrofolate. Dihydrofolate + NAD+ <=> Folate + NADH + H+ (R02235, EC 1.5.1.3). Catalysed by dihydrofolate reductase: folA.
  Folate <=> Dihydrofolate. Dihydrofolate + NADP+ <=> Folate + NADPH + H+ (R02236, EC 1.5.1.3). Catalysed by dihydrofolate reductase: folA.

[Other genes on the map]
  gcvP (MNO13_03810): aminomethyl-transferring glycine dehydrogenase [K00281; EC 1.4.4.2]
  lpdA (MNO13_20055): dihydrolipoyl dehydrogenase [K00382; EC 1.8.1.4]
  gcvH (MNO13_03805): glycine cleavage system protein GcvH [K02437]

Name of this pathway: One carbon pool by folate - Buttiauxella ferragutiae
KEGG pathway bft00670
Class: Metabolism > Metabolism of cofactors and vitamins

[Modules complete in this genome]
  Tetrahydrofolate biosynthesis, GTP => THF (M00126)
  Betaine biosynthesis, choline => betaine (M00555)
  Glycine cleavage system (M00621)
